A KEGG organism pathway
Organism: Equus asinus (ass) (Eukaryotes > Animals > Mammals > Perissodactyla)
The steps and any description are KEGG's general ones. This genome's genes are matched to them by orthology.

Interactions and regulation (reference wiring, genes placed by orthology):
  Key: -> activation, -| inhibition, => induced expression, =| repressed expression, --- binding, -+- dissociation, ..> indirect effect, -/- lost interaction, ... state change.
  LFNG/MFNG/RFNG -> NOTCH1 group (NOTCH1, NOTCH2, NOTCH3, NOTCH4) (inhibition)
  NOTCH1 group -> DTX3L group (DTX3L, DTX4, DTX3, DTX2, DTX1)
  NOTCH1 group is linked to RBPJ/RBPJL via Notch intracellular domain
  RBPJ/RBPJL => HES1/HES5; PTCRA; HEYL/HEY2/HEY1; NRARP
  RBPJ/RBPJL --- SNW1
  DLL4/DLL3/DLL1 -> NOTCH1 group
  JAG1/JAG2 -> NOTCH1 group (inhibition)
  ADAM17 -> NOTCH1 group
  NUMB/NUMBL -| NOTCH1 group
  ITCH -| NOTCH1 group (ubiquitination)
  the complex of APH1B/APH1A + PSEN1/PSEN2 + PSENEN + NCSTN -> NOTCH1 group
  the complex of CREBBP group (CREBBP, EP300, KAT2A, KAT2B) + MAML2/MAML3/MAML1 -> RBPJ/RBPJL
  DVL3/DVL2/DVL1 -| NOTCH1 group
  SPEN -| RBPJ/RBPJL
  the complex of HDAC1/HDAC2 + CTBP2/CTBP1 -| RBPJ/RBPJL
  HES1 -| RBPJ/RBPJL
  the complex of HDAC1/HDAC2 + TLE1 group (TLE1, TLE4, TLE2, TLE6, TLE3, TLE7) -| RBPJ/RBPJL
  the complex of HDAC1/HDAC2 + CIRSR + NCOR2 -| RBPJ/RBPJL
  NRARP -| RBPJ/RBPJL
  ATXN1L/ATXN1 -| RBPJ/RBPJL

Genes:
  DVL3 (106834527): segment polarity protein dishevelled homolog DVL-3 [K02353]
  DVL2 (106844176): segment polarity protein dishevelled homolog DVL-2 isoform X1 [K02353]
  DVL1 (106845228): LOW QUALITY PROTEIN: segment polarity protein dishevelled homolog DVL-1 [K02353]
  NOTCH1 (106845559): neurogenic locus notch homolog protein 1 [K02599]
  CTBP2 (106825360): C-terminal-binding protein 2 isoform X1 [K04496; EC 1.1.1.428]
  CTBP1 (106830616): C-terminal-binding protein 1 isoform X3 [K04496; EC 1.1.1.428]
  TLE1 (106827821): groucho [K04497]
  TLE4 (106827822): transducin-like enhancer protein 4 isoform X1 [K04497]
  TLE2 (106832308): transducin-like enhancer protein 2 isoform X1 [K04497]
  TLE6 (106832348): transducin-like enhancer protein 6 isoform X2 [K04497]
  TLE3 (106835666): transducin-like enhancer protein 3 isoform X1 [K04497]
  TLE7 (123281755): transducin-like enhancer protein 7 isoform X1 [K04497]
  CREBBP (106826020): CREB-binding protein isoform X2 [K04498; EC 2.3.1.48]
  EP300 (106842456): histone acetyltransferase p300 isoform X1 [K04498; EC 2.3.1.48]
  PSEN1 (106827683): presenilin-1 isoform X1 [K04505; EC 3.4.23.-]
  PSEN2 (106846370): presenilin-2 isoform X3 [K04522; EC 3.4.23.-]
  ITCH (106824941): E3 ubiquitin-protein ligase Itchy homolog isoform X1 [K05632; EC 2.3.2.26]
  LFNG (106834776): beta-1,3-N-acetylglucosaminyltransferase lunatic fringe isoform X1 [K05948; EC 2.4.1.222]
  MFNG (106837591): beta-1,3-N-acetylglucosaminyltransferase manic fringe isoform X1 [K05948; EC 2.4.1.222]
  RFNG (106846141): beta-1,3-N-acetylglucosaminyltransferase radical fringe [K05948; EC 2.4.1.222]
  DLL4 (106841366): delta-like protein 4 [K06051]
  DLL3 (106843247): LOW QUALITY PROTEIN: delta-like protein 3 [K06051]
  DLL1 (106846758): delta-like protein 1 isoform X2 [K06051]
  JAG1 (106822231): protein jagged-1 [K06052]
  RBPJ (106840442): recombining binding protein suppressor of hairless isoform X2 [K06053]
  RBPJL (106842993): recombining binding protein suppressor of hairless-like protein [K06053]
  HES1 (106832571): transcription factor HES-1 [K06054]
  HES5 (123285442): transcription factor HES-5 [K06055]
  PTCRA (106828777): pre T-cell antigen receptor alpha [K06056]
  NUMB (106827673): numb [K06057]
  NUMBL (106843299): numb [K06057]
  DTX3L (106823715): E3 ubiquitin-protein ligase DTX3L isoform X1 [K06058; EC 2.3.2.27]
  DTX4 (106825134): E3 ubiquitin-protein ligase DTX4 [K06058; EC 2.3.2.27]
  DTX3 (106833009): probable E3 ubiquitin-protein ligase DTX3 isoform X2 [K06058; EC 2.3.2.27]
  DTX2 (106839280): probable E3 ubiquitin-protein ligase DTX2 isoform X2 [K06058; EC 2.3.2.27]
  DTX1 (106842211): E3 ubiquitin-protein ligase DTX1 [K06058; EC 2.3.2.27]
  ADAM17 (106847480): disintegrin and metalloproteinase domain-containing protein 17 isoform X1 [K06059; EC 3.4.24.86]
  MAML2 (106827491): mastermind [K06061]
  MAML3 (106838754): mastermind [K06061]
  MAML1 (106843716): mastermind [K06061]
  KAT2A (106826413): histone acetyltransferase KAT2A isoform X1 [K06062; EC 2.3.1.48]
  KAT2B (106831750): LOW QUALITY PROTEIN: histone acetyltransferase KAT2B [K06062; EC 2.3.1.48]
  SNW1 (106834807): SNW domain-containing protein 1 [K06063]
  NCOR2 (106842227): nuclear receptor co-repressor 2 [K06065]
  CIRSR (106837898): CBF1 interacting corepressor [K06066]
  HDAC1 (106829049): histone deacetylase 1 [K06067; EC 3.5.1.98]
  HDAC2 (106847042): histone deacetylase 2 [K06067; EC 3.5.1.98]
  PSENEN (106829252): presenilin enhancer 2 [K06170]
  NCSTN (106835762): nicastrin [K06171]
  APH1B (106837258): gamma-secretase subunit APH-1 [K06172]
  APH1A (106846551): gamma-secretase subunit APH-1 [K06172]
  HEYL (106830587): hairy/enhancer-of-split related with YRPW motif-like protein isoform X3 [K09091]
  HEY2 (106842000): hairy/enhancer-of-split related with YRPW motif protein 2 [K09091]
  HEY1 (106844417): hairy/enhancer-of-split related with YRPW motif protein 1 isoform X2 [K09091]
  NOTCH2 (106824636): neurogenic locus notch homolog protein 2 [K20994]
  NOTCH3 (106839086): Notch 3 [K20995]
  NOTCH4 (106831011): Notch 4 [K20996]
  JAG2 (106839678): jagged-2 [K21635]
  ATXN1L (106830899): ataxin-1-like [K23616]
  ATXN1 (106847199): ataxin-1 [K23616]
  SPEN (106827998): Msx2-interacting protein [K25100]
  NRARP (123289230): Notch-regulated ankyrin repeat-containing protein [K26480]

The pathway described above: Notch signaling pathway - Equus asinus (ass)
KEGG pathway eai04330
Class: Environmental Information Processing > Signal transduction

The Notch signaling pathway is an evolutionarily conserved, intercellular signaling mechanism essential for proper embryonic development in all metazoan organisms in the Animal kingdom. The Notch proteins (Notch1-Notch4 in vertebrates) are single-pass receptors that are activated by the Delta (or Delta-like) and Jagged/Serrate families of membrane-bound ligands. They are transported to the plasma membrane as cleaved, but otherwise intact polypeptides. Interaction with ligand leads to two additional proteolytic cleavages that liberate the Notch intracellular domain (NICD) from the plasma membrane. The NICD translocates to the nucleus, where it forms a complex with the DNA binding protein CSL, displacing a histone deacetylase (HDAc)-co-repressor (CoR) complex from CSL. Components of an activation complex, such as MAML1 and histone acetyltransferases (HATs), are recruited to the NICD-CSL complex, leading to the transcriptional activation of Notch target genes.
